Lhfpl5
Organism: Mus musculus (translated from human by orthology)
Identifier: Q4KL25
Protein name: LHFPL tetraspan subfamily member 5 protein

Regulation collected from pathway and interaction resources:
1. Binding partners, no direction known: Creb3 [HINT, IntAct; PMID 25910212, 31515488]; Ggt7 [HINT, HuRI, IntAct; PMID 25910212, 33961781, 25416956, 31515488, 32296183]; Kash5 [HINT, HuRI, IntAct; PMID 25910212, 25416956, 32296183]